Riboflavin biosynthesis in Desulfovibrio intestinalis

Class: Cofactor biosynthesis. Proteins placed by automatic annotation (unreviewed entries).

Sub-pathway: 2-hydroxy-3-oxobutyl phosphate from D-ribulose 5-phosphate
Step 1 of 1: 3,4-dihydroxy-2-butanone-4-phosphate synthase (EC 4.1.99.12). Genes: ribB (HNQ38_002698, A0A7W8C538)
  D-ribulose 5-phosphate = (2S)-2-hydroxy-3-oxobutyl phosphate + formate + H(+) [RHEA:18457]
Step 1 of 1: 3,4-dihydroxy-2-butanone-4-phosphate synthase (EC 4.1.99.12); GTP cyclohydrolase II (EC 3.5.4.25). Genes: ribBA (HNQ38_001555, A0A7W8C242)
  D-ribulose 5-phosphate = (2S)-2-hydroxy-3-oxobutyl phosphate + formate + H(+) [RHEA:18457]
  GTP + 4 H2O = 2,5-diamino-6-hydroxy-4-(5-phosphoribosylamino)-pyrimidine + formate + 2 phosphate + 3 H(+) [RHEA:23704]

Sub-pathway: 5-amino-6-(D-ribitylamino)uracil from GTP
Step 2 of 4: diaminohydroxyphosphoribosylaminopyrimidine deaminase (EC 3.5.4.26); 5-amino-6-(5-phosphoribosylamino)uracil reductase (EC 1.1.1.193). Genes: HNQ38_000447 (A0A7W8FD69)
  2,5-diamino-6-hydroxy-4-(5-phosphoribosylamino)-pyrimidine + H2O + H(+) = 5-amino-6-(5-phospho-D-ribosylamino)uracil + NH4(+) [RHEA:21868]
  5-amino-6-(5-phospho-D-ribitylamino)uracil + NADP(+) = 5-amino-6-(5-phospho-D-ribosylamino)uracil + NADPH + H(+) [RHEA:17845]

Sub-pathway: riboflavin from 2-hydroxy-3-oxobutyl phosphate and 5-amino-6-(D-ribitylamino)uracil
Step 1 of 2: 6,7-dimethyl-8-ribityllumazine synthase (EC 2.5.1.78). Genes: ribH (HNQ38_000445, A0A7W8FG25)
  (2S)-2-hydroxy-3-oxobutyl phosphate + 5-amino-6-(D-ribitylamino)uracil = 6,7-dimethyl-8-(1-D-ribityl)lumazine + phosphate + 2 H2O + H(+) [RHEA:26152]
